CDP-diacylglycerol biosynthesis in Streptomyces antioxidans

Class: Phospholipid metabolism. Proteins placed by automatic annotation (unreviewed entries).

Sub-pathway: CDP-diacylglycerol from sn-glycerol 3-phosphate
Step 3 of 3: phosphatidate cytidylyltransferase (EC 2.7.7.41). Genes: VT50_0230985 (A0A1V4CX30)
  a 1,2-diacyl-sn-glycero-3-phosphate + CTP + H(+) = a CDP-1,2-diacyl-sn-glycerol + diphosphate [RHEA:16229]
